IMP biosynthesis via de novo pathway in Paenisporosarcina cavernae

Class: Purine metabolism. Proteins placed by automatic annotation (unreviewed entries).

Sub-pathway: IMP from 5-formamido-1-(5-phospho-D-ribosyl)imidazole-4-carboxamide
Step 1 of 1: IMP cyclohydrolase (EC 3.5.4.10); phosphoribosylaminoimidazolecarboxamide formyltransferase (EC 2.1.2.3). Genes: purH (D3873_10765, A0A385YWM6)
  IMP + H2O = 5-formamido-1-(5-phospho-D-ribosyl)imidazole-4-carboxamide [RHEA:18445]
  (6R)-10-formyltetrahydrofolate + 5-amino-1-(5-phospho-beta-D-ribosyl)imidazole-4-carboxamide = 5-formamido-1-(5-phospho-D-ribosyl)imidazole-4-carboxamide + (6S)-5,6,7,8-tetrahydrofolate [RHEA:22192]

Sub-pathway: N(1)-(5-phospho-D-ribosyl)glycinamide from 5-phospho-alpha-D-ribose 1-diphosphate
Step 1 of 2: amidophosphoribosyltransferase (EC 2.4.2.14). Genes: purF (D3873_10780, A0A385YVK1)
  5-phospho-beta-D-ribosylamine + L-glutamate + diphosphate = 5-phospho-alpha-D-ribose 1-diphosphate + L-glutamine + H2O [RHEA:14905]
Step 2 of 2: phosphoribosylamine--glycine ligase (EC 6.3.4.13). Genes: purD (D3873_10760, A0A385YUE6)
  5-phospho-beta-D-ribosylamine + glycine + ATP = N(1)-(5-phospho-beta-D-ribosyl)glycinamide + ADP + phosphate + H(+) [RHEA:17453]

Sub-pathway: N(2)-formyl-N(1)-(5-phospho-D-ribosyl)glycinamide from N(1)-(5-phospho-D-ribosyl)glycinamide (10-formyl THF route)
Step 1 of 1: phosphoribosylglycinamide formyltransferase 1 (EC 2.1.2.2). Genes: purN (D3873_10770, A0A385YXA5)
  N(1)-(5-phospho-beta-D-ribosyl)glycinamide + (6R)-10-formyltetrahydrofolate = N(2)-formyl-N(1)-(5-phospho-beta-D-ribosyl)glycinamide + (6S)-5,6,7,8-tetrahydrofolate + H(+) [RHEA:15053]

Sub-pathway: 5-amino-1-(5-phospho-D-ribosyl)imidazole from N(2)-formyl-N(1)-(5-phospho-D-ribosyl)glycinamide
Step 1 of 2: phosphoribosylformylglycinamidine synthase (EC 6.3.5.3). Genes: purL (D3873_10785, A0A385YV13), purS (D3873_10795, A0A385YXK5)
  N(2)-formyl-N(1)-(5-phospho-beta-D-ribosyl)glycinamide + L-glutamine + ATP + H2O = 2-formamido-N(1)-(5-O-phospho-beta-D-ribosyl)acetamidine + L-glutamate + ADP + phosphate + H(+) [RHEA:17129]
Step 1 of 2: phosphoribosylformylglycinamidine synthase (EC 6.3.5.3); glutaminase (EC 3.5.1.2). Genes: purQ (D3873_10790, A0A385YXY2)
  N(2)-formyl-N(1)-(5-phospho-beta-D-ribosyl)glycinamide + L-glutamine + ATP + H2O = 2-formamido-N(1)-(5-O-phospho-beta-D-ribosyl)acetamidine + L-glutamate + ADP + phosphate + H(+) [RHEA:17129]
  L-glutamine + H2O = L-glutamate + NH4(+) [RHEA:15889]
Step 2 of 2: phosphoribosylformylglycinamidine cyclo-ligase (EC 6.3.3.1). Genes: purM (D3873_10775, A0A385YTX3)
  2-formamido-N(1)-(5-O-phospho-beta-D-ribosyl)acetamidine + ATP = 5-amino-1-(5-phospho-beta-D-ribosyl)imidazole + ADP + phosphate + H(+) [RHEA:23032]

Sub-pathway: 5-amino-1-(5-phospho-D-ribosyl)imidazole-4-carboxylate from 5-amino-1-(5-phospho-D-ribosyl)imidazole (N5-CAIR route)
Step 1 of 2: 5-(carboxyamino)imidazole ribonucleotide synthase (EC 6.3.4.18). Genes: purK (D3873_10810, A0A385YUF6)
  5-amino-1-(5-phospho-beta-D-ribosyl)imidazole + hydrogencarbonate + ATP = 5-carboxyamino-1-(5-phospho-D-ribosyl)imidazole + ADP + phosphate + 2 H(+) [RHEA:19317]
Step 2 of 2: 5-(carboxyamino)imidazole ribonucleotide mutase (EC 5.4.99.18). Genes: purE (D3873_10815, A0A385YWN8)
  5-carboxyamino-1-(5-phospho-D-ribosyl)imidazole + H(+) = 5-amino-1-(5-phospho-D-ribosyl)imidazole-4-carboxylate [RHEA:13193]

Sub-pathway: 5-amino-1-(5-phospho-D-ribosyl)imidazole-4-carboxamide from 5-amino-1-(5-phospho-D-ribosyl)imidazole-4-carboxylate
Step 1 of 2: phosphoribosylaminoimidazolesuccinocarboxamide synthase (EC 6.3.2.6). Genes: purC (D3873_10800, A0A385YUS8)
  5-amino-1-(5-phospho-D-ribosyl)imidazole-4-carboxylate + L-aspartate + ATP = (2S)-2-[5-amino-1-(5-phospho-beta-D-ribosyl)imidazole-4-carboxamido]succinate + ADP + phosphate + 2 H(+) [RHEA:22628]
Step 2 of 2: adenylosuccinate lyase (EC 4.3.2.2). Genes: D3873_10805 (A0A385YTV9)
  (2S)-2-[5-amino-1-(5-phospho-beta-D-ribosyl)imidazole-4-carboxamido]succinate = 5-amino-1-(5-phospho-beta-D-ribosyl)imidazole-4-carboxamide + fumarate [RHEA:23920]
  N(6)-(1,2-dicarboxyethyl)-AMP = fumarate + AMP [RHEA:16853]
